Organism: Aphanomyces stellatus. Proteins placed by automatic annotation (unreviewed entries).

Member: tRNA (guanine(46)-N(7))-methyltransferase (EC 2.1.1.33). Genes: Aste57867_9551 (ASTE57867_9551, A0A485KNN9)
  guanosine(46) in tRNA + S-adenosyl-L-methionine = N(7)-methylguanosine(46) in tRNA + S-adenosyl-L-homocysteine [RHEA:42708]

Pathway: N(7)-methylguanine-tRNA biosynthesis (trna modification) in Aphanomyces stellatus.
